Lactococcus lactis DRD-8

Carbohydrate-active enzymes of this genome, by CAZy family (locus or protein name [GenBank protein]).
Taxonomy ID: 1358
Lineage: cellular organisms; Bacteria; Bacillati; Bacillota; Bacilli; Lactobacillales; Streptococcaceae; Lactococcus
Glycoside Hydrolases (GH) in 41 proteins; GlycosylTransferases (GT) in 28 proteins; Carbohydrate Esterases (CE) in 5 proteins; Auxiliary Activitys (AA) in 1 proteins; Carbohydrate-Binding Modules (CBM) in 8 proteins

GH1 (7): RCG28_08465 [WMM07883.1]; RCG28_04170 [WMM09147.1]; RCG28_06685 [WMM07563.1]; RCG28_03755 [WMM09068.1]; RCG28_02475 [WMM08831.1]; RCG28_03900 [WMM09097.1]; RCG28_09690 [WMM08108.1]
GH2 (1): RCG28_00785 [WMM08518.1]
GH3 (1): RCG28_08270 [WMM07849.1]
GH8 (1): RCG28_04510 [WMM09210.1]
GH13 (5): RCG28_02425 [WMM09426.1]; RCG28_04785 [WMM09264.1]; RCG28_02440 [WMM08824.1]; RCG28_02435 [WMM08823.1]; RCG28_03735 [WMM09065.1]
GH18+CBM5 (1): RCG28_00955 [WMM08548.1]
GH20 (1): RCG28_03730 [WMM09064.1]
GH23 (1): RCG28_07685 [WMM07751.1]
GH25 (2): RCG28_09450 [WMM08061.1]; RCG28_05440 [WMM09384.1]
GH38 (1): RCG28_03710 [WMM09060.1]
GH43+CBM91 (1): RCG28_03650 [WMM09049.1]
GH65 (2): RCG28_02445 [WMM08825.1]; RCG28_08400 [WMM07871.1]
GH67 (1): RCG28_04520 [WMM09212.1]
GH73 (2): RCG28_04105 [WMM09134.1]; RCG28_01115 [WMM08574.1]
GH73+CBM50+CBM50+CBM50 (2): RCG28_09200 [WMM08016.1]; RCG28_08080 [WMM07812.1]
GH77 (1): RCG28_07295 [WMM07681.1]
GH85 (1): RCG28_03740 [WMM09066.1]
GH92 (1): RCG28_03695 [WMM09058.1]
GH113 (1): RCG28_04145 [WMM09142.1]
GH115 (1): RCG28_04505 [WMM09209.1]
GH125 (1): RCG28_03705 [WMM09432.1]
GH170 (2): RCG28_09710 [WMM08112.1]; RCG28_05490 [WMM09393.1]
GHnc (1): RCG28_01615 [WMM08670.1]
GT2 (13): RCG28_09500 [WMM08071.1]; RCG28_09550 [WMM08081.1]; RCG28_09520 [WMM08075.1]; RCG28_09960 [WMM08159.1]; RCG28_06400 [WMM07510.1]; RCG28_09475 [WMM08066.1]; RCG28_09490 [WMM08069.1]; RCG28_09505 [WMM08072.1]; RCG28_07370 [WMM07695.1]; RCG28_05855 [WMM07409.1]; RCG28_09530 [WMM08077.1]; RCG28_10050 [WMM08175.1]; RCG28_04710 [WMM09250.1]
GT4 (5): RCG28_03915 (fragment) [WMM09100.1]; RCG28_00035 [WMM08376.1]; RCG28_03920 (Asp1) [WMM09101.1]; RCG28_09555 [WMM08082.1]; RCG28_00040 [WMM08377.1]
GT4+GT4 (1): RCG28_09565 [WMM08084.1]
GT5 (1): RCG28_07280 (GlgA) [WMM09453.1]
GT28 (1): RCG28_03245 (MurG) [WMM08973.1]
GT35 (1): RCG28_07275 [WMM07678.1]
GT51 (3): RCG28_08620 [WMM07913.1]; RCG28_08070 [WMM09464.1]; RCG28_00175 [WMM08402.1]
GT119 (3): RCG28_07425 [WMM07706.1]; RCG28_06265 [WMM07486.1]; RCG28_06315 [WMM07496.1]
CE4 (3): RCG28_04515 [WMM09211.1]; RCG28_09140 [WMM08006.1]; RCG28_07365 [WMM07694.1]
CE7 (1): RCG28_04140 [WMM09141.1]
CE9 (1): RCG28_04245 (NagA) [WMM09161.1]
AA10 (1): RCG28_00950 [WMM08547.1]
CBM32 (1): RCG28_03745 [WMM09433.1]
CBM34+GH13 (2): RCG28_07270 [WMM07677.1]; RCG28_02420 [WMM08821.1]
CBM48+GH13 (1): RCG28_09860 [WMM08140.1]